One subsystem of phaeogem Fistulifera solaris, a genome-scale metabolic model of Fistulifera solaris: 4 reactions and 23 genes.

reaction | equation | compartment | EC | gene rule | PMID
adenosine deaminase | adenosine + H2O + H+ => inosine + ammonium | cytosol | - | (FisN_18Hh096 and FisN_18Lh096) or (FisN_23Hu161 and FisN_8Lu387) or (FisN_4Hu313) or (FisN_25Lh028 and FisN_25Hh028) or (FisN_13Hh274 and FisN_13Lh274) or (FisN_39Hh008 and FisN_39Lh008) or (FisN_11Lh176 and FisN_11Hh176) or (FisN_37Hh032 and FisN_37Lh032) or (FisN_4Hh303) or (FisN_4Lh303) | -
purine-nucleoside phosphorylase | inosine + phosphate <=> hypoxanthine + α-D-ribose-1-phosphate | cytosol | - | FisN_20Lh119 and FisN_20Hh119 | -
hypoxanthine phosphoribosyltransferase | hypoxanthine + 5-phospho-α-D-ribose 1-diphosphate => IMP + diphosphate | cytosol | - | (FisN_5Hh227 and FisN_5Lh227) or (FisN_21Lh220 and FisN_21Hh220) | -
purine-nucleoside phosphorylase | adenosine + phosphate <=> adenine + α-D-ribose-1-phosphate | cytosol | - | FisN_20Lh119 and FisN_20Hh119 | -

Genes: FisN_18Hh096, FisN_18Lh096, FisN_23Hu161, FisN_8Lu387, FisN_4Hu313, FisN_25Lh028, FisN_25Hh028, FisN_13Hh274, FisN_13Lh274, FisN_39Hh008, FisN_39Lh008, FisN_11Lh176, FisN_11Hh176, FisN_37Hh032, FisN_37Lh032, FisN_4Hh303, FisN_4Lh303, FisN_20Lh119, FisN_20Hh119, FisN_5Hh227, FisN_5Lh227, FisN_21Lh220, FisN_21Hh220

Subsystem: adenine and adenosine salvage III